# Biotin metabolism - Marinobacter salinisoli
KEGG pathway msan00780
Organism: Marinobacter salinisoli (Prokaryotes > Bacteria > other Gammaproteobacteria > Marinobacter)
Projected from a reference pathway through KEGG orthologs, so not all of it need apply to this organism.
Class: Metabolism > Metabolism of cofactors and vitamins

Biotin (vitamin H or vitamin B7) is the essential cofactor of biotin-dependent carboxylases, such as pyruvate carboxylase and acetyl-CoA carboxylase. Mammals cannot synthesize biotin, while in bacteria, fungi, and plants it is synthesized from pimelate thioester through different pathways. In E. coli and many organisms, pimelate thioester is derived from malonyl-ACP. The pathway starts with the methylation to malonyl-ACP methyl ester, followed by the fatty acid chain elongation cycle to form pimeloyl-ACP methyl ester, which is then demethylated to form pimeloyl-ACP. Pimeloyl-ACP is converted to biotin through the final four steps in the biotin bicyclic ring assembly, which are conserved among biotin-producing organisms. In B. subtilis, biotin is derived from pimeloyl-ACP formed by oxidative cleavage of long-chain acyl-ACPs. Some bacteria synthesize biotin from pimeloyl-CoA derived from pimelate. Biotin is covalently attached to biotin-dependent carboxylase by biotin protein ligase, also known as holocarboxylase synthase in mammals, to form an active holocarboxylase. After degradation of the biotinylated carboxylase into biocytin, it is further degraded by biotinidase to release free biotin, which is recycled in holocarboxylase synthesis. Biotin is catabolized by beta-oxidation of the valeric acid side chain or oxidation of sulfur in the heterocyclic ring.

Biotin biosynthesis, pimeloyl-ACP/CoA => biotin (module M00123, complete in this genome):
1) Pimeloyl-[acyl-carrier protein] => 8-Amino-7-oxononanoate. Pimeloyl-[acyl-carrier protein] + L-Alanine <=> 8-Amino-7-oxononanoate + Acyl-carrier protein + CO2 (R10124, EC 2.3.1.47). Catalysed by 8-amino-7-oxononanoate synthase: bioF (LPB19_15530).
2) New starting compound: Pimeloyl-CoA => 8-Amino-7-oxononanoate. Pimeloyl-CoA + L-Alanine <=> 8-Amino-7-oxononanoate + CoA + CO2 (R03210, EC 2.3.1.47). Catalysed by 8-amino-7-oxononanoate synthase: bioF.
3) 8-Amino-7-oxononanoate => 7,8-Diaminononanoate. S-Adenosyl-L-methionine + 8-Amino-7-oxononanoate <=> S-Adenosyl-4-methylthio-2-oxobutanoate + 7,8-Diaminononanoate (R03231, EC 2.6.1.62). Catalysed by adenosylmethionine---8-amino-7-oxononanoate aminotransferase: LPB19_00240.
4) 7,8-Diaminononanoate => Dethiobiotin. ATP + 7,8-Diaminononanoate + CO2 <=> ADP + Orthophosphate + Dethiobiotin (R03182, EC 6.3.3.3). Catalysed by dethiobiotin synthetase: bioD (LPB19_15520).
5) Dethiobiotin => Biotin. Dethiobiotin + Sulfur donor + 2 S-Adenosyl-L-methionine + 2 e- + 2 H+ <=> Biotin + 2 L-Methionine + 2 5'-Deoxyadenosine (R01078, EC 2.8.1.6). Catalysed by biotin synthase: bioB (LPB19_15535).

Pimeloyl-ACP biosynthesis, BioC-BioH pathway, malonyl-ACP => pimeloyl-ACP (module M00572, partly present):
1) Malonyl-[acyl-carrier protein] => Malonyl-[acp] methyl ester. S-Adenosyl-L-methionine + Malonyl-[acyl-carrier protein] <=> S-Adenosyl-L-homocysteine + Malonyl-[acp] methyl ester (R09543, EC 2.1.1.197). Catalysed by malonyl-CoA O-methyltransferase: bioC (LPB19_15525).
2) Malonyl-[acp] methyl ester => 3-Ketoglutaryl-[acp] methyl ester. Malonyl-[acp] methyl ester + Malonyl-[acyl-carrier protein] <=> 3-Ketoglutaryl-[acp] methyl ester + CO2 + Acyl-carrier protein (R10115, EC 2.3.1.179, 2.3.1.41). Catalysed by 3-oxoacyl-[acyl-carrier-protein] synthase I: fabB (LPB19_07580); 3-oxoacyl-[acyl-carrier-protein] synthase II: fabF (LPB19_09660).
3) 3-Ketoglutaryl-[acp] methyl ester => 3-Hydroxyglutaryl-[acp] methyl ester. 3-Ketoglutaryl-[acp] methyl ester + NADPH + H+ <=> 3-Hydroxyglutaryl-[acp] methyl ester + NADP+ (R10116, EC 1.1.1.100). Catalysed by 3-oxoacyl-[acyl-carrier protein] reductase: fabG (LPB19_09650), LPB19_11650, LPB19_14795, LPB19_14885.
4) 3-Hydroxyglutaryl-[acp] methyl ester => Enoylglutaryl-[acp] methyl ester. 3-Hydroxyglutaryl-[acp] methyl ester <=> Enoylglutaryl-[acp] methyl ester + H2O (R10117, EC 4.2.1.59). Catalysed by 3-hydroxyacyl-[acyl-carrier-protein] dehydratase: fabZ (LPB19_09430).
5) Enoylglutaryl-[acp] methyl ester => Glutaryl-[acp] methyl ester. Enoylglutaryl-[acp] methyl ester + NADPH + H+ <=> Glutaryl-[acp] methyl ester + NADP+ (R10118, EC 1.3.1.10). Catalysed by enoyl-[acyl-carrier protein] reductase I: LPB19_11210.
6) Glutaryl-[acp] methyl ester => 3-Ketopimeloyl-[acp] methyl ester. Glutaryl-[acp] methyl ester + Malonyl-[acyl-carrier protein] <=> 3-Ketopimeloyl-[acp] methyl ester + CO2 + Acyl-carrier protein (R10119, EC 2.3.1.179, 2.3.1.41). Catalysed by 3-oxoacyl-[acyl-carrier-protein] synthase I: fabB; 3-oxoacyl-[acyl-carrier-protein] synthase II: fabF.
7) 3-Ketopimeloyl-[acp] methyl ester => 3-Hydroxypimeloyl-[acp] methyl ester. 3-Ketopimeloyl-[acp] methyl ester + NADPH + H+ <=> 3-Hydroxypimeloyl-[acp] methyl ester + NADP+ (R10120, EC 1.1.1.100). Catalysed by 3-oxoacyl-[acyl-carrier protein] reductase: fabG, LPB19_11650, LPB19_14795, LPB19_14885.
8) 3-Hydroxypimeloyl-[acp] methyl ester => Enoylpimeloyl-[acp] methyl ester. 3-Hydroxypimeloyl-[acp] methyl ester <=> Enoylpimeloyl-[acp] methyl ester + H2O (R10121, EC 4.2.1.59). Catalysed by 3-hydroxyacyl-[acyl-carrier-protein] dehydratase: fabZ.
9) Enoylpimeloyl-[acp] methyl ester => Pimeloyl-[acyl-carrier protein] methyl ester. Enoylpimeloyl-[acp] methyl ester + NADPH + H+ <=> Pimeloyl-[acyl-carrier protein] methyl ester + NADP+ (R10122, EC 1.3.1.10). Catalysed by enoyl-[acyl-carrier protein] reductase I: LPB19_11210.
10) Pimeloyl-[acyl-carrier protein] methyl ester => Pimeloyl-[acyl-carrier protein]. Reaction R09725. No gene is listed for this step.

Further reactions:
- 8-Amino-7-(carboxyamino)nonanoate => Dethiobiotin. 8-Amino-7-(carboxyamino)nonanoate + ATP <=> Dethiobiotin + ADP + Orthophosphate (R12934, EC 6.3.3.3). Catalysed by dethiobiotin synthetase: bioD.
- Biotin => Biotinyl-5'-AMP. ATP + Biotin <=> Diphosphate + Biotinyl-5'-AMP (R01074, EC 6.3.4.15). Catalysed by BirA family transcriptional regulator, biotin operon repressor / biotin---[acetyl-CoA-carboxylase] ligase: LPB19_06185, LPB19_05255.
- Biotinyl-5'-AMP => Holo-[carboxylase]. Biotinyl-5'-AMP + Apo-[carboxylase] <=> AMP + Holo-[carboxylase] (R05145, EC 6.3.4.15). Catalysed by BirA family transcriptional regulator, biotin operon repressor / biotin---[acetyl-CoA-carboxylase] ligase: LPB19_06185, LPB19_05255.

Modules complete in this genome:
- Biotin biosynthesis, pimeloyl-ACP/CoA => biotin (M00123)
